A KEGG organism pathway
Organism: Solidesulfovibrio sp. DCME (Prokaryotes > Bacteria > Thermodesulfobacteriota > Solidesulfovibrio)
Derived from the reference map by orthology, which does not show that the pathway is active here.
Only part of this genome's gene assignments is listed here.

[Reaction sequence 1 (genes listed for only part of it)]
1) Pyruvate + Thiamin diphosphate => 2-(alpha-Hydroxyethyl)thiamine diphosphate. Reaction R00014.
2) 2-(alpha-Hydroxyethyl)thiamine diphosphate + Enzyme N6-(lipoyl)lysine => [Dihydrolipoyllysine-residue acetyltransferase] S-acetyldihydrolipoyllysine + Thiamin diphosphate. Reaction R03270.
3) [Dihydrolipoyllysine-residue acetyltransferase] S-acetyldihydrolipoyllysine <=> Acetyl-CoA + Enzyme N6-(dihydrolipoyl)lysine. Reaction R02569.
Alternative to steps 1-3: Pyruvate => Acetyl-CoA. Pyruvate + CoA + NAD+ <=> Acetyl-CoA + CO2 + NADH + H+ (R00209, EC 1.2.1.104). Catalysed by dihydrolipoyl dehydrogenase: lpdA (ACP59X_16365). Alternatively: 2 Reduced ferredoxin + Acetyl-CoA + CO2 + 2 H+ <=> 2 Oxidized ferredoxin + Pyruvate + CoA (R01196, EC 1.2.7.1). Catalysed by pyruvate-ferredoxin/flavodoxin oxidoreductase: nifJ (ACP59X_11920). Alternatively: Pyruvate + CoA + Oxidized flavodoxin <=> Acetyl-CoA + CO2 + Reduced flavodoxin (R10866, EC 1.2.8.1). Catalysed by pyruvate-ferredoxin/flavodoxin oxidoreductase: nifJ.
4) Enzyme N6-(dihydrolipoyl)lysine <=> Enzyme N6-(lipoyl)lysine. Enzyme N6-(dihydrolipoyl)lysine + NAD+ <=> Enzyme N6-(lipoyl)lysine + NADH + H+ (R07618, EC 1.8.1.4). Catalysed by dihydrolipoyl dehydrogenase: lpdA.

[Further reactions]
Acetyl-CoA <=> Acetyl phosphate. Acetyl-CoA + Orthophosphate <=> CoA + Acetyl phosphate (R00230, EC 2.3.1.8). Catalysed by phosphate acetyltransferase: pta (ACP59X_01235).
Pyruvate <=> Phosphoenolpyruvate. ATP + Pyruvate + H2O <=> AMP + Phosphoenolpyruvate + Orthophosphate (R00199, EC 2.7.9.2). Catalysed by pyruvate, water dikinase: ACP59X_08410.
Phosphoenolpyruvate => Pyruvate. ATP + Pyruvate <=> ADP + Phosphoenolpyruvate (R00200, EC 2.7.1.40). Catalysed by pyruvate kinase: pyk (ACP59X_03135).
Acetate <=> Acetyl-CoA. ATP + Acetate + CoA <=> ADP + Acetyl-CoA + Orthophosphate (R00229, EC 6.2.1.13). Catalysed by acetate---CoA ligase (ADP-forming): ACP59X_11905.
Acetate <=> Acetyl adenylate. ATP + Acetate <=> Diphosphate + Acetyl adenylate (R00316, EC 6.2.1.1). Catalysed by acetyl-CoA synthetase: acs (ACP59X_04110), ACP59X_10045, acs (ACP59X_10140).
Acetyl adenylate <=> Acetyl-CoA. Acetyl adenylate + CoA <=> AMP + Acetyl-CoA (R00236, EC 6.2.1.1). Catalysed by acetyl-CoA synthetase: acs, ACP59X_10045.
Acetyl-CoA => Malonyl-CoA. ATP + Acetyl-CoA + HCO3- <=> ADP + Orthophosphate + Malonyl-CoA (R00742, EC 6.4.1.2). Catalysed by acetyl-CoA carboxylase carboxyl transferase subunit alpha: ACP59X_16995.
Phosphoenolpyruvate => Pyruvate. Nucleoside triphosphate + Pyruvate <=> NDP + Phosphoenolpyruvate (R02320, EC 2.7.1.40). Catalysed by pyruvate kinase: pyk.
(S)-Malate <=> Fumarate. (S)-Malate <=> Fumarate + H2O (R01082, EC 4.2.1.2). Catalysed by fumarate hydratase, class II: fumC (ACP59X_10160).
Fumarate => Succinate. Quinone + Succinate <=> Hydroquinone + Fumarate (R02164, EC 1.3.5.1). Catalysed by succinate dehydrogenase subunit C: ACP59X_07395.

Name of this pathway: Pyruvate metabolism - Solidesulfovibrio sp. DCME
KEGG pathway soli00620
Class: Metabolism > Carbohydrate metabolism

[Modules complete in this genome]
Phosphate acetyltransferase-acetate kinase pathway, acetyl-CoA => acetate (M00579)
Pyruvate oxidation, pyruvate => acetyl-CoA (M00307)
